Organism: Blastomyces gilchristii SLH14081. Proteins placed by automatic annotation (unreviewed entries).

Other members. Genes: BDBG_07677 (A0A179UYW0)

Pathway: L-phenylalanine biosynthesis (amino-acid biosynthesis) in Blastomyces gilchristii SLH14081.
